Organism: Zea mays
Source: MapMan bin assignment (PLAZA 5.0)

Genes assigned to this bin (3):
- LOC100273158 (uncharacterized LOC100273158)
- LOC100279323 (putative RING/FYVE/PHD zinc finger family protein)
- Zm00001eb065070

MapMan bin: Vesicle trafficking > endocytic trafficking > ESCRT-mediated sorting > ESCRT-III complex > associated component FREE1
Identifier: 22.4.1.3.7
Parent bin: Vesicle trafficking > endocytic trafficking > ESCRT-mediated sorting > ESCRT-III complex
